One subsystem of EMBL GEMs Weissella jogaejeotgali FOL01, a genome-scale metabolic model of Weissella jogaejeotgali FOL01: 37 reactions and 19 genes.
The model file names no subsystems; reactions are grouped by the subsystem or pathway that their identifiers have in BiGG, VMH, KEGG or MetaCyc, so a group may be only a fragment of its pathway.

1. Acetaldehyde reversible transport
   Acetaldehyde [extracellular space] ⇌ Acetaldehyde [cytosol]
   Genes: none (spontaneous)

2. Alpha ketoglutaratemalate transporter
   2-Oxoglutarate [cytosol] + L-Malate [extracellular space] ⇌ L-Malate [cytosol] + 2-Oxoglutarate [extracellular space]

3. L arganine reversible transport via proton symport
   L-Arginine [extracellular space] + H+ [extracellular space] → L-Arginine [cytosol] + H+ [cytosol]
   Genes: WP_075269798.1

4. Butyrate transport via proton symport, reversible
   Butyrate (n-C4:0) [extracellular space] + H+ [extracellular space] ⇌ Butyrate (n-C4:0) [cytosol] + H+ [cytosol]

5. Choline transport via proton symport
   Choline [extracellular space] + H+ [extracellular space] ⇌ Choline [cytosol] + H+ [cytosol]

6. CO2 transporter via diffusion
   CO2 [extracellular space] ⇌ CO2 [cytosol]
   Genes: none (spontaneous)

7. Cytidine transport in via sodium symport
   Cytidine [extracellular space] + Sodium [extracellular space] → Cytidine [cytosol] + Sodium [cytosol]
   Genes: WP_075270248.1

8. Deoxyribose transport via ABC system
   ATP [cytosol] + H2O [cytosol] + Deoxyribose [extracellular space] → ADP [cytosol] + H+ [cytosol] + Phosphate [cytosol] + Deoxyribose [cytosol]

9. Ethanol reversible transport
   Ethanol [extracellular space] ⇌ Ethanol [cytosol]

10. Glycine reversible transport via proton symport
   Glycine [extracellular space] + H+ [extracellular space] ⇌ Glycine [cytosol] + H+ [cytosol]
   Genes: WP_075270437.1 or WP_075270574.1

11. Guanine reversible transport via proton symport
   Guanine [extracellular space] + H+ [extracellular space] → Guanine [cytosol] + H+ [cytosol]
   Genes: WP_075270539.1

12. H2O transport via diffusion
   H2O [extracellular space] ⇌ H2O [cytosol]
   Genes: WP_075270451.1 (can also be spontaneous)

13. H2St
   Hydrogen sulfide [extracellular space] ⇌ Hydrogen sulfide [cytosol]
   Genes: none (spontaneous)

14. Hypoxanthine reversible transport via proton symport
   H+ [extracellular space] + Hypoxanthine [extracellular space] → H+ [cytosol] + Hypoxanthine [cytosol]
   Genes: WP_075270539.1

15. Potassium reversible transport  via proton symport
   H+ [extracellular space] + Potassium [extracellular space] → H+ [cytosol] + Potassium [cytosol]
   Genes: WP_075270575.1

16. Lactose transport via proton symport
   H+ [extracellular space] + Lactose [extracellular space] ⇌ H+ [cytosol] + Lactose [cytosol]
   Genes: WP_075270495.1

17. L lactate reversible transport via proton symport
   H+ [extracellular space] + L-Lactate [extracellular space] ⇌ H+ [cytosol] + L-Lactate [cytosol]

18. L lysine reversible transport via proton symport
   H+ [extracellular space] + L-Lysine [extracellular space] → H+ [cytosol] + L-Lysine [cytosol]
   Genes: WP_075270034.1

19. Maltotetraose transport via ABC system, EC 3.6.3
   ATP [cytosol] + H2O [cytosol] + Maltotetraose [extracellular space] → ADP [cytosol] + H+ [cytosol] + Maltotetraose [cytosol] + Phosphate [cytosol]

20. Melibiose transport in via symport
   H+ [extracellular space] + Melibiose [extracellular space] → H+ [cytosol] + Melibiose [cytosol]
   Genes: WP_075269525.1

21. Sodium proton antiporter  HNA is 11
   Sodium [cytosol] + H+ [extracellular space] → H+ [cytosol] + Sodium [extracellular space]
   Genes: WP_075269249.1 or WP_075269297.1

22. Sodium proton antiporter (H:NA is 1.5)
   2 Sodium [cytosol] + 3 H+ [extracellular space] → 3 H+ [cytosol] + 2 Sodium [extracellular space]
   Genes: WP_075268747.1

23. Ammonia reversible transport
   Ammonium [extracellular space] ⇌ Ammonium [cytosol]
   Genes: WP_075269484.1 (can also be spontaneous)

24. O2 transport  diffusion
   O2 [extracellular space] ⇌ O2 [cytosol]
   Genes: none (spontaneous)

25. Pantothenate reversible transport via proton symport
   H+ [extracellular space] + (R)-Pantothenate [extracellular space] ⇌ H+ [cytosol] + (R)-Pantothenate [cytosol]

26. L proline reversible transport via proton symport
   H+ [extracellular space] + L-Proline [extracellular space] ⇌ H+ [cytosol] + L-Proline [cytosol]
   Genes: WP_075270469.1

27. Pyridoxine transport via diffusion
   Pyridoxine [extracellular space] ⇌ Pyridoxine [cytosol]

28. L-serine via sodium symport
   Sodium [extracellular space] + L-Serine [extracellular space] → Sodium [cytosol] + L-Serine [cytosol]
   Genes: WP_075268941.1

29. Spermidine transport out via proton antiport
   Spermidine [cytosol] + H+ [extracellular space] → H+ [cytosol] + Spermidine [extracellular space]
   Genes: WP_075269533.1

30. Succinate transport via proton symport
   H+ [extracellular space] + Succinate [extracellular space] ⇌ H+ [cytosol] + Succinate [cytosol]

31. Thymidine transport in via sodium symport
   Sodium [extracellular space] + Thymidine [extracellular space] → Sodium [cytosol] + Thymidine [cytosol]
   Genes: WP_075270248.1

32. Thiamine transport in via proton symport
   H+ [extracellular space] + Thiamin [extracellular space] → H+ [cytosol] + Thiamin [cytosol]

33. L-threonine  via sodium symport
   Sodium [extracellular space] + L-Threonine [extracellular space] → Sodium [cytosol] + L-Threonine [cytosol]
   Genes: WP_075268941.1

34. Uridine transport in via sodium symport
   Sodium [extracellular space] + Uridine [extracellular space] → Sodium [cytosol] + Uridine [cytosol]
   Genes: WP_075270248.1

35. Xanthine reversible transport
   Xanthine [extracellular space] ⇌ Xanthine [cytosol]
   Genes: WP_075268900.1

36. Ornithine transport via diffusion
   Ornithine [extracellular space] ⇌ Ornithine [cytosol]

37. Putrescine/ornithine antiporter
   Ornithine [cytosol] + Putrescine [extracellular space] ⇌ Putrescine [cytosol] + Ornithine [extracellular space]
   Genes: WP_075270447.1

Subsystem: Transport, extracellular